Protein biosynthesis > ribosome biogenesis > large ribosomal subunit (LSU) > LSU processome > pre-60S ribosomal subunit nuclear assembly > assembly factor (NSA1)
Tripterygium wilfordii, MapMan bin assignment (PLAZA 5.0)

Identifier: 17.1.2.2.1.3
Parent bin: Protein biosynthesis > ribosome biogenesis > large ribosomal subunit (LSU) > LSU processome > pre-60S ribosomal subunit nuclear assembly

Genes assigned to this bin (2):
- TWI39G1139
- TWI14G0260
